# Phytohormone action > signalling peptides > CRP (cysteine-rich-peptide) category > EC1-peptide activity

Organism: Salvia bowleyana
Source: MapMan bin assignment (PLAZA 5.0)

Phytohormone action > signalling peptides > CRP (cysteine-rich-peptide) category > EC1-peptide activity > EC1-precursor polypeptide (3):
- SalBow5G5004
- SalBow7G2484
- SalBow7G4086

Identifier: 11.10.2.5
Parent bin: Phytohormone action > signalling peptides > CRP (cysteine-rich-peptide) category
Child terms with annotated genes: Phytohormone action > signalling peptides > CRP (cysteine-rich-peptide) category > EC1-peptide activity > EC1-precursor polypeptide (3)
